A KEGG organism pathway
Organism: Borrelia garinii subsp. bavariensis (Prokaryotes > Bacteria > Spirochaetota > Borreliella)
Derived from the reference map by orthology, which does not show that the pathway is active here.

[Reaction sequence 1 (genes listed for only part of it)]
1. D-Ribulose 5-phosphate + Formaldehyde => D-arabino-Hex-3-ulose 6-phosphate. Reaction R05338. No gene is listed for this step.
2. D-arabino-Hex-3-ulose 6-phosphate => D-Fructose 6-phosphate. Reaction R05339. No gene is listed for this step.
3. D-Fructose 6-phosphate => D-Fructose 1,6-bisphosphate. ATP + D-Fructose 6-phosphate <=> ADP + D-Fructose 1,6-bisphosphate (R00756, EC 2.7.1.11). Catalysed by 6-phosphofructokinase 1: pfk (BG0749).
4. D-Fructose 1,6-bisphosphate <=> D-Glyceraldehyde 3-phosphate. D-Fructose 1,6-bisphosphate <=> Glycerone phosphate + D-Glyceraldehyde 3-phosphate (R01068, EC 4.1.2.13). Catalysed by fructose-bisphosphate aldolase, class II: fba (BG0453).

[Further reactions]
Glycine => L-Serine. 5,10-Methylenetetrahydrofolate + Glycine + H2O <=> Tetrahydrofolate + L-Serine (R00945, EC 2.1.2.1). Catalysed by glycine hydroxymethyltransferase: glyA (BG0614).
2-Phospho-D-glycerate <=> Phosphoenolpyruvate. 2-Phospho-D-glycerate <=> Phosphoenolpyruvate + H2O (R00658, EC 4.2.1.11). Catalysed by enolase 1/2/3: eno (BG0338).
Acetate <=> Acetyl phosphate. ATP + Acetate <=> ADP + Acetyl phosphate (R00315, EC 2.7.2.1). Catalysed by acetate kinase: ackA (BG0641).
Acetyl phosphate <=> Acetyl-CoA. Acetyl-CoA + Orthophosphate <=> CoA + Acetyl phosphate (R00230, EC 2.3.1.8). Catalysed by phosphate acetyltransferase: pta (BG0602).
L-Serine => 5,10-Methylenetetrahydromethanopterin. L-Serine + 5,6,7,8-Tetrahydromethanopterin <=> 5,10-Methylenetetrahydromethanopterin + Glycine + H2O (R09099, EC 2.1.2.1). Catalysed by glycine hydroxymethyltransferase: glyA.
2-Phospho-D-glycerate <=> 3-Phospho-D-glycerate (R01518, EC 5.4.2.11). Catalysed by 2,3-bisphosphoglycerate-dependent phosphoglycerate mutase: gpmA (BG0681).

The pathway described above: Methane metabolism - Borrelia garinii subsp. bavariensis
KEGG pathway bga00680
Class: Metabolism > Energy metabolism
